Lipoic acid metabolism - Pikeienuella piscinae
KEGG pathway hdh00785
Organism: Pikeienuella piscinae (Prokaryotes > Bacteria > Alphaproteobacteria > Pikeienuella)
The steps and any description are KEGG's general ones. This genome's genes are matched to them by orthology.
Class: Metabolism > Metabolism of cofactors and vitamins

Pyruvate oxidation, pyruvate => acetyl-CoA (module M00307, complete in this genome)
1. Pyruvate + Thiamin diphosphate => 2-(alpha-Hydroxyethyl)thiamine diphosphate. Pyruvate + Thiamin diphosphate <=> 2-(alpha-Hydroxyethyl)thiamine diphosphate + CO2 (R00014, EC 1.2.4.1). Catalysed by pyruvate dehydrogenase E1 component subunit alpha: pdhA (G5B40_03030); pyruvate dehydrogenase E1 component subunit beta: G5B40_03035; pyruvate dehydrogenase E1 component: G5B40_10200.
2. 2-(alpha-Hydroxyethyl)thiamine diphosphate + Enzyme N6-(lipoyl)lysine <=> [Dihydrolipoyllysine-residue acetyltransferase] S-acetyldihydrolipoyllysine + Thiamin diphosphate (R03270, EC 1.2.4.1). Catalysed by pyruvate dehydrogenase E1 component subunit alpha: pdhA; pyruvate dehydrogenase E1 component subunit beta: G5B40_03035; pyruvate dehydrogenase E1 component: G5B40_10200.
3. [Dihydrolipoyllysine-residue acetyltransferase] S-acetyldihydrolipoyllysine => Acetyl-CoA + Enzyme N6-(dihydrolipoyl)lysine. Acetyl-CoA + Enzyme N6-(dihydrolipoyl)lysine <=> CoA + [Dihydrolipoyllysine-residue acetyltransferase] S-acetyldihydrolipoyllysine (R02569, EC 2.3.1.12). Catalysed by pyruvate dehydrogenase E2 component (dihydrolipoyllysine-residue acetyltransferase): G5B40_01200, G5B40_03040.
- Alternative to steps 1-3: Pyruvate => Acetyl-CoA. Pyruvate + CoA + NAD+ <=> Acetyl-CoA + CO2 + NADH + H+ (R00209, EC 1.2.1.104). Catalysed by pyruvate dehydrogenase E1 component subunit alpha: pdhA; pyruvate dehydrogenase E1 component subunit beta: G5B40_03035; pyruvate dehydrogenase E1 component: G5B40_10200; dihydrolipoyl dehydrogenase: lpdA (G5B40_02930), lpdA (G5B40_16160); pyruvate dehydrogenase E2 component (dihydrolipoyllysine-residue acetyltransferase): G5B40_01200, G5B40_03040.
4. Enzyme N6-(dihydrolipoyl)lysine <=> Enzyme N6-(lipoyl)lysine. Enzyme N6-(dihydrolipoyl)lysine + NAD+ <=> Enzyme N6-(lipoyl)lysine + NADH + H+ (R07618, EC 1.8.1.4). Catalysed by dihydrolipoyl dehydrogenase: lpdA.

Lipoic acid biosynthesis, plants and bacteria, octanoyl-ACP => dihydrolipoyl-E2/H (module M00881, complete in this genome)
1. Octanoyl-[acp] => [Lipoyl-carrier protein E2]-N6-octanoyl-L-lysine. Octanoyl-[acp] + Lipoyl-carrier protein E2 <=> [Lipoyl-carrier protein E2]-N6-octanoyl-L-lysine + Acyl-carrier protein (R12427, EC 2.3.1.181). Catalysed by lipoyl(octanoyl) transferase: lipB (G5B40_08820).
2. [Lipoyl-carrier protein E2]-N6-octanoyl-L-lysine => Enzyme N6-(dihydrolipoyl)lysine. [Lipoyl-carrier protein E2]-N6-octanoyl-L-lysine + [Fe-S] cluster scaffold protein carrying a [4Fe-4S]2+ cluster + 2 S-Adenosyl-L-methionine + 2 Reduced [2Fe-2S] ferredoxin + 8 H+ <=> Enzyme N6-(dihydrolipoyl)lysine + [Fe-S] cluster scaffold protein + 2 Hydrogen sulfide + 4 Fe2+ + 2 L-Methionine + 2 5'-Deoxyadenosine + 2 Oxidized [2Fe-2S] ferredoxin (R12423, EC 2.8.1.8). Catalysed by lipoyl synthase: lipA (G5B40_02895).
3. From the substrate of step 1: Octanoyl-[acp] => [Glycine cleavage system H]-N6-octanoyl-L-lysine. Octanoyl-[acp] + Glycine cleavage system H <=> [Glycine cleavage system H]-N6-octanoyl-L-lysine + Acyl-carrier protein (R12428, EC 2.3.1.181). Catalysed by lipoyl(octanoyl) transferase: lipB.
4. [Glycine cleavage system H]-N6-octanoyl-L-lysine => Dihydrolipoylprotein. [Glycine cleavage system H]-N6-octanoyl-L-lysine + [Fe-S] cluster scaffold protein carrying a [4Fe-4S]2+ cluster + 2 S-Adenosyl-L-methionine + 2 Reduced [2Fe-2S] ferredoxin + 8 H+ <=> Dihydrolipoylprotein + [Fe-S] cluster scaffold protein + 2 Hydrogen sulfide + 4 Fe2+ + 2 L-Methionine + 2 5'-Deoxyadenosine + 2 Oxidized [2Fe-2S] ferredoxin (R12424, EC 2.8.1.8). Catalysed by lipoyl synthase: lipA.

Glycine cleavage system (module M00621, complete in this genome)
1. Glycine + Lipoylprotein <=> [Protein]-S8-aminomethyldihydrolipoyllysine + CO2 (R03425, EC 1.4.4.2). Catalysed by glycine cleavage system P protein (glycine dehydrogenase): gcvP (G5B40_01775).
2. [Protein]-S8-aminomethyldihydrolipoyllysine + Tetrahydrofolate <=> Dihydrolipoylprotein + 5,10-Methylenetetrahydrofolate + Ammonia (R04125, EC 2.1.2.10). Catalysed by glycine cleavage system T protein (aminomethyltransferase): gcvT (G5B40_01785), G5B40_19255.
3. Dihydrolipoylprotein <=> Lipoylprotein. Dihydrolipoylprotein + NAD+ <=> Lipoylprotein + NADH + H+ (R03815, EC 1.8.1.4). Catalysed by dihydrolipoyl dehydrogenase: lpdA.
4. From the substrate of step 2: Glycine + Tetrahydrofolate => Ammonia + 5,10-Methylenetetrahydrofolate. Glycine + Tetrahydrofolate + NAD+ <=> 5,10-Methylenetetrahydrofolate + Ammonia + CO2 + NADH + H+ (R01221, EC 1.4.1.27). Catalysed by glycine cleavage system P protein (glycine dehydrogenase): gcvP; dihydrolipoyl dehydrogenase: lpdA; glycine cleavage system T protein (aminomethyltransferase): gcvT, G5B40_19255; glycine cleavage system H protein: gcvH (G5B40_01780).

Further reactions
- 2-Oxoglutarate + Thiamin diphosphate => 3-Carboxy-1-hydroxypropyl-ThPP. 2-Oxoglutarate + Thiamin diphosphate <=> 3-Carboxy-1-hydroxypropyl-ThPP + CO2 (R00621, EC 1.2.4.2). Catalysed by 2-oxoglutarate dehydrogenase E1 component: G5B40_16140.
- 3-Carboxy-1-hydroxypropyl-ThPP + Enzyme N6-(lipoyl)lysine <=> [Dihydrolipoyllysine-residue succinyltransferase] S-succinyldihydrolipoyllysine + Thiamin diphosphate (R03316, EC 1.2.4.2). Catalysed by 2-oxoglutarate dehydrogenase E1 component: G5B40_16140.
- [Dihydrolipoyllysine-residue succinyltransferase] S-glutaryldihydrolipoyllysine => Enzyme N6-(dihydrolipoyl)lysine + Glutaryl-CoA. Glutaryl-CoA + Enzyme N6-(dihydrolipoyl)lysine <=> CoA + [Dihydrolipoyllysine-residue succinyltransferase] S-glutaryldihydrolipoyllysine (R02571, EC 2.3.1.61). Catalysed by 2-oxoglutarate dehydrogenase E2 component (dihydrolipoamide succinyltransferase): odhB (G5B40_16145).
- [Dihydrolipoyllysine-residue succinyltransferase] S-succinyldihydrolipoyllysine => Succinyl-CoA + Enzyme N6-(dihydrolipoyl)lysine. Succinyl-CoA + Enzyme N6-(dihydrolipoyl)lysine <=> CoA + [Dihydrolipoyllysine-residue succinyltransferase] S-succinyldihydrolipoyllysine (R02570, EC 2.3.1.61). Catalysed by 2-oxoglutarate dehydrogenase E2 component (dihydrolipoamide succinyltransferase): odhB.

Modules complete in this genome
- Glycine cleavage system (M00621)
- Pyruvate oxidation, pyruvate => acetyl-CoA (M00307)
- Lipoic acid biosynthesis, plants and bacteria, octanoyl-ACP => dihydrolipoyl-E2/H (M00881)
